A KEGG organism pathway
Organism: Anguilla rostrata (American eel) (Eukaryotes > Animals > Fishes > other Teleostei)
The steps and any description are KEGG's general ones. This genome's genes are matched to them by orthology.

[Interactions and regulation (reference wiring, genes placed by orthology)]
  hcfc1b induces expression of mmachc.
  mmab activates Cob(II)alamin by binding.
  Cobamide coenzyme activates mmut.
  Cobamide coenzyme binds mmaa.
  mmaa binds mmut.
  tcn2 binds Cyanocobalamin/Methylcobalamin/Cobamide coenzyme.
  tcn2 dissociates from Cyanocobalamin/Methylcobalamin/Cobamide coenzyme.
  Hydroxocobalamin/Cyanocobalamin/Methylcobalamin activates mmachc by binding.
  Cob(II)alamin binds mmadhcb.
  Cob(II)alamin activates mmadhcb by binding.
  mmadhcb changes state to Cob(II)alamin.

[Genes]
  mtr (135247267): 5-methyltetrahydrofolate--homocysteine methyltransferase [K00548; EC 2.1.1.13]
  mmab (135264731): cob(I)alamin adenosyltransferase [K00798; EC 2.5.1.17]
  mmut (135257705): methylmalonyl-CoA mutase [K01847; EC 5.4.99.2]
  abcd4 (135257145): ATP-binding cassette, subfamily D (ALD), member 4 [K05678; EC 7.6.2.8]
  mmaa (135254790): GTPase [K07588; EC 3.6.5.-]
  lmbrd1 (135244629): LMBR1 domain-containing protein 1 [K14617]
  mmachc (135253818): cyanocobalamin reductase (cyanide-eliminating) / alkylcobalamin dealkylase [K14618; EC 1.16.1.6, 2.5.1.151]
  tcn2 (135264704): transcobalamin-2 [K14619]
  hcfc1b (135235242): host cell factor 1 [K14966]
  thap11 (135254840): THAP domain-containing protein 11 [K23211]
  mmadhcb (135250432): cobalamin trafficking protein CblD [K26006]

The pathway described above: Cobalamin transport and metabolism - Anguilla rostrata (American eel)
KEGG pathway arot04980
Class: Organismal Systems > Digestive system
